Urea cycle in Halarchaeum grantii

Class: Nitrogen metabolism. Proteins placed by automatic annotation (unreviewed entries).

Sub-pathway: L-ornithine and urea from L-arginine
Step 1 of 1: arginase (EC 3.5.3.1). Genes: GCM10009037_02090 (A0A830F8R0)
  L-arginine + H2O = urea + L-ornithine [RHEA:20569]
